Glycogen biosynthesis in Rubrimonas cliftonensis

Class: Glycan biosynthesis. Proteins placed by automatic annotation (unreviewed entries).

Member: glucose-1-phosphate adenylyltransferase (EC 2.7.7.27). Genes: glgC (SAMN05444370_103307, A0A1H3YYW7)
  alpha-D-glucose 1-phosphate + ATP + H(+) = ADP-alpha-D-glucose + diphosphate [RHEA:12120]
Member: starch synthase (EC 2.4.1.21). Genes: glgA (SAMN05444370_103308, A0A1H3YYU4)
  [(1->4)-alpha-D-glucosyl](n) + ADP-alpha-D-glucose = [(1->4)-alpha-D-glucosyl](n+1) + ADP + H(+) [RHEA:18189]
Other members. Genes: glgB (SAMN05444370_11329, A0A1H4ECE7)
